MapMan bin: Multi-process regulation > ppGpp (hyperphosphorylated guanylate) signalling
Species: Prasinoderma coloniale
Database: MapMan bin assignment (PLAZA 5.0)
Identifier: 27.13
Parent bin: Multi-process regulation
Child terms with annotated genes: Multi-process regulation > ppGpp (hyperphosphorylated guanylate) signalling > ppGpp hydrolase (RSH1) (1)

Multi-process regulation > ppGpp (hyperphosphorylated guanylate) signalling > ppGpp hydrolase (RSH1) (1):
PRCOL_00006040
